Redox homeostasis > tocopherol biosynthesis > MPBQ-methyltransferase (VTE3)
Elaeis guineensis, MapMan bin assignment (PLAZA 5.0)

Identifier: 10.6.4
Parent bin: Redox homeostasis > tocopherol biosynthesis

Genes assigned to this bin (2):
- p5.00_sc00072_p0018
- p5.00_sc00072_p0019
